Mismatch repair - Moraxella sp. FZFQ2102
KEGG pathway mora03430
Organism: Moraxella sp. FZFQ2102 (Prokaryotes > Bacteria > other Gammaproteobacteria > Moraxella)
Derived from the reference map by orthology, which does not show that the pathway is active here.
Class: Genetic Information Processing > Replication and repair

Genes
- xseA (NGM44_00870): (GenBank) exodeoxyribonuclease VII large subunit [K03601; EC 3.1.11.6]
- NGM44_00645: exodeoxyribonuclease VII small subunit [K03602; EC 3.1.11.6]
- recJ (NGM44_07775): (GenBank) single-stranded-DNA-specific exonuclease RecJ [K07462; EC 3.1.-.-]
- ssb (NGM44_04000): (GenBank) single-stranded DNA-binding protein [K03111]
- dnaE (NGM44_09655): (GenBank) DNA polymerase III subunit alpha [K02337; EC 2.7.7.7]
- dnaN (NGM44_05465): (GenBank) DNA polymerase III subunit beta [K02338; EC 2.7.7.7]
- dnaX (NGM44_10840): (GenBank) DNA polymerase III subunit gamma/tau [K02343; EC 2.7.7.7]
- holA (NGM44_08765): (GenBank) DNA polymerase III subunit delta [K02340; EC 2.7.7.7]
- NGM44_01830: DNA polymerase III subunit [K02341; EC 2.7.7.7]
- NGM44_01465: 3'-5' exonuclease [K02342; EC 2.7.7.7]
- dnaQ (NGM44_00435): (GenBank) DNA polymerase III subunit epsilon [K14159; EC 3.1.26.4, 2.7.7.7]
- ligA (NGM44_04925): (GenBank) NAD-dependent DNA ligase LigA [K01972; EC 6.5.1.2]
